# DNA replication - Metallosphaera cuprina
KEGG pathway mcn03030
Organism: Metallosphaera cuprina (Prokaryotes > Archaea > Thermoproteota > Metallosphaera)
The steps and any description are KEGG's general ones. This genome's genes are matched to them by orthology.
Class: Genetic Information Processing > Replication and repair

## Genes
  Mcup_0136: DNA primase [K02316; EC 2.7.7.101]
  Mcup_0063: ribonuclease H [K03469; EC 3.1.26.4]
  Mcup_1432: ribonuclease HII [K03470; EC 3.1.26.4]
  Mcup_0135: DNA polymerase II [K02319; EC 2.7.7.7]
  Mcup_0794: DNA polymerase B region [K02319; EC 2.7.7.7]
  Mcup_0378: DNA polymerase I [K02319; EC 2.7.7.7]
  Mcup_0245: replicative DNA helicase Mcm [K10726; EC 5.6.2.3]
  Mcup_0440: DNA primase small subunit [K02683; EC 2.7.7.102]
  Mcup_0373: DNA primase large subunit [K18882]
  Mcup_0050: DNA polymerase sliding clamp subunit B [K04802]
  Mcup_0059: DNA polymerase sliding clamp subunit A [K04802]
  Mcup_0441: proliferating cell nuclear antigen [K04802]
  Mcup_0251: replication factor C small subunit [K04801]
  Mcup_0250: replication factor C large subunit [K04800]
  Mcup_1860: flap endonuclease-1 [K04799; EC 3.1.-.-]
  Mcup_1923: ATP-dependent DNA ligase [K10747; EC 6.5.1.1, 6.5.1.6, 6.5.1.7]
